Pathway: Galactose metabolism - Mycolicibacter virginiensis
KEGG pathway mvm00052
Organism: Mycolicibacter virginiensis (Prokaryotes > Bacteria > Actinomycetota > Mycolicibacter)
Projected from a reference pathway through KEGG orthologs, so not all of it need apply to this organism.
Class: Metabolism > Carbohydrate metabolism

[Galactose degradation, Leloir pathway, galactose => alpha-D-glucose-1P (module M00632, complete in this genome)]
1) D-Galactose <=> alpha-D-Galactose (R10619, EC 5.1.3.3). Catalysed by aldose 1-epimerase: MJO54_01755.
2) alpha-D-Galactose => alpha-D-Galactose 1-phosphate. ATP + alpha-D-Galactose <=> ADP + alpha-D-Galactose 1-phosphate (R01092, EC 2.7.1.6). Catalysed by galactokinase: MJO54_03340.
3) alpha-D-Galactose 1-phosphate + UDP-glucose <=> UDP-alpha-D-galactose + D-Glucose 1-phosphate. UDP-glucose + alpha-D-Galactose 1-phosphate <=> D-Glucose 1-phosphate + UDP-alpha-D-galactose (R00955, EC 2.7.7.12). Catalysed by UDPglucose--hexose-1-phosphate uridylyltransferase: galT (MJO54_03335).
4) UDP-alpha-D-galactose <=> UDP-glucose. UDP-glucose <=> UDP-alpha-D-galactose (R00291, EC 5.1.3.2). Catalysed by UDP-glucose 4-epimerase: MJO54_21305, MJO54_02880.

[Further reactions]
  UDP-alpha-D-galactose <=> UDP-alpha-D-galactofuranose (R00505, EC 5.4.99.9). Catalysed by UDP-galactopyranose mutase: glf (MJO54_22580).
  D-Tagatose 6-phosphate <=> D-Tagatose 1,6-bisphosphate. D-Tagatose 6-phosphate + ATP <=> D-Tagatose 1,6-bisphosphate + ADP (R03236, EC 2.7.1.11). Catalysed by ATP-dependent phosphofructokinase / diphosphate-dependent phosphofructokinase: MJO54_15620, MJO54_03610.
  alpha-D-Glucose <=> alpha-D-Glucose 6-phosphate. ATP + alpha-D-Glucose <=> ADP + alpha-D-Glucose 6-phosphate (R01786, EC 2.7.1.2). Catalysed by glucokinase: MJO54_03755.
  Sucrose => D-Glucose + D-Fructose. Sucrose + H2O <=> D-Fructose + D-Glucose (R00801, EC 3.2.1.20). Catalysed by alpha-glucosidase: MJO54_07870.
  D-Glucose 1-phosphate <=> UDP-glucose. UTP + D-Glucose 1-phosphate <=> Diphosphate + UDP-glucose (R00289, EC 2.7.7.9). Catalysed by UTP--glucose-1-phosphate uridylyltransferase: MJO54_05305.

[Modules complete in this genome]
  Galactose degradation, Leloir pathway, galactose => alpha-D-glucose-1P (M00632)
  UDP-Gal biosynthesis, Gal => UDP-Gal (M00554)
  UDP-Galf biosynthesis, UDP-Glc => UDP-Galf (M01004)
